A KEGG organism pathway
Organism: Microcystis protocystis (Prokaryotes > Bacteria > Cyanobacteriota > Microcystis)
Genes are placed on KEGG's reference pathway by orthology. The organism may not use every step.
Only part of this genome's gene assignments is listed here.

Reactions:
* Succinate + Quinone => Fumarate + Hydroquinone. Quinone + Succinate <=> Hydroquinone + Fumarate (R02164, EC 1.3.5.1). Catalysed by succinate dehydrogenase flavoprotein subunit: ACQY1X_04930.
* Ubiquinone + NADH + H+ => Ubiquinol + NAD+. Ubiquinone + NADH + H+ + 4 H+ <=> Ubiquinol + NAD+ + 4 H+ (R11945, EC 7.1.1.2). Catalysed by NAD(P)H-quinone oxidoreductase subunit 1: nuoH (ACQY1X_10940); NAD(P)H-quinone oxidoreductase subunit 3: ndhC (ACQY1X_23460); NAD(P)H-quinone oxidoreductase subunit 4L: nuoK (ACQY1X_10890), nuoK (ACQY1X_10925), nuoK (ACQY1X_20480); NAD(P)H-quinone oxidoreductase subunit 5: ACQY1X_19855; NAD(P)H-quinone oxidoreductase subunit K: ndhK (ACQY1X_23455); NAD(P)H-quinone oxidoreductase subunit L: ndhL (ACQY1X_12745).

Other genes on the map:
* ppk1 (ACQY1X_11030): polyphosphate kinase [K00937; EC 2.7.4.1]
* atpB (ACQY1X_09140): F-type H+-transporting ATPase subunit a [K02108]
* atpE (ACQY1X_09135): F-type H+-transporting ATPase subunit c [K02110]
* atpA (ACQY1X_09115): F-type H+/Na+-transporting ATPase subunit alpha [K02111; EC 7.1.2.2, 7.2.2.1]
* atpD (ACQY1X_17075): F-type H+/Na+-transporting ATPase subunit beta [K02112; EC 7.1.2.2, 7.2.2.1]
* atpH (ACQY1X_09120): F-type H+-transporting ATPase subunit delta [K02113]
* atpC (ACQY1X_17070): F-type H+-transporting ATPase subunit epsilon [K02114]
* ctaD (ACQY1X_00025): cytochrome c oxidase subunit I [K02274; EC 7.1.1.9]

This pathway is Oxidative phosphorylation - Microcystis protocystis.
KEGG pathway mprc00190
Class: Metabolism > Energy metabolism

Modules complete in this genome:
* NAD(P)H:quinone oxidoreductase, chloroplasts and cyanobacteria (M00145)
* Cytochrome c oxidase, prokaryotes (M00155)
* F-type ATPase, prokaryotes and chloroplasts (M00157)
